Organism: Xenorhabdus kozodoii. Proteins placed by automatic annotation (unreviewed entries).

Sub-pathway: KDO(2)-lipid A from CMP-3-deoxy-D-manno-octulosonate and lipid IV(A)
Step 3 of 4: Kdo2-lipid IVA acyltransferase (EC 2.3.1.241). Genes: lpxL (Xkoz_01502, A0A2D0LDE0)
  an alpha-Kdo-(2->4)-alpha-Kdo-(2->6)-lipid IVA + a fatty acyl-[ACP] = an alpha-Kdo-(2->4)-alpha-Kdo-(2->6)-(acyl)-lipid IVA + holo-[ACP] [RHEA:69396]
Step 4 of 4: acyl-Kdo2-lipid IVA acyltransferase (EC 2.3.1.243). Genes: lpxM (Xkoz_01818, A0A2D0LCG9)
  an alpha-Kdo-(2->4)-alpha-Kdo-(2->6)-(acyl)-lipid IVA + a fatty acyl-[ACP] = an alpha-Kdo-(2->4)-alpha-Kdo-(2->6)-lipid A + holo-[ACP] [RHEA:69400]

Not placed at a step:
Other members. Genes: acpP (Xkoz_00179, A0A2D0LHI0)

Pathway: KDO(2)-lipid A biosynthesis (glycolipid biosynthesis) in Xenorhabdus kozodoii.
